Pathway: Folate biosynthesis - Pelagibacterium nitratireducens
KEGG pathway pnf00790
Organism: Pelagibacterium nitratireducens (Prokaryotes > Bacteria > Alphaproteobacteria > Pelagibacterium)
Genes are placed on KEGG's reference pathway by orthology. The organism may not use every step.
Only part of this genome's gene assignments is listed here.
Class: Metabolism > Metabolism of cofactors and vitamins

Molybdenum cofactor biosynthesis, GTP => molybdenum cofactor (module M00880, partly present)
Step 1: GTP => (8S)-3',8-Cyclo-7,8-dihydroguanosine 5'-triphosphate. GTP + S-Adenosyl-L-methionine + Reduced acceptor <=> (8S)-3',8-Cyclo-7,8-dihydroguanosine 5'-triphosphate + 5'-Deoxyadenosine + L-Methionine + Acceptor (R09394, EC 4.1.99.22). Catalysed by GTP 3',8-cyclase: moaA (V6617_12405).
Step 2: (8S)-3',8-Cyclo-7,8-dihydroguanosine 5'-triphosphate => Precursor Z. (8S)-3',8-Cyclo-7,8-dihydroguanosine 5'-triphosphate + H2O <=> Precursor Z + Diphosphate (R11372, EC 4.6.1.17). Catalysed by cyclic pyranopterin monophosphate synthase: moaC (V6617_10510).
Step 3: Precursor Z => Molybdopterin. Precursor Z + 2 Thiocarboxy-[sulfur-carrier protein] <=> Molybdopterin + 2 Sulfur-carrier protein (R09395, EC 2.8.1.12). Catalysed by molybdopterin synthase catalytic subunit: V6617_05890.
Step 4: Molybdopterin => Adenylated molybdopterin. ATP + Molybdopterin <=> Diphosphate + Adenylated molybdopterin (R09726, EC 2.7.7.75). Catalysed by molybdopterin adenylyltransferase: moaB (V6617_13830).
Step 5: Adenylated molybdopterin => Molybdoenzyme molybdenum cofactor. Reaction R09735.

Further reactions
  GTP => Formamidopyrimidine nucleoside triphosphate. GTP + H2O <=> Formamidopyrimidine nucleoside triphosphate (R00428, EC 3.5.4.16). Catalysed by GTP cyclohydrolase IA: folE (V6617_07930).
  Formamidopyrimidine nucleoside triphosphate => 2,5-Diaminopyrimidine nucleoside triphosphate. Formamidopyrimidine nucleoside triphosphate + H2O <=> 2,5-Diaminopyrimidine nucleoside triphosphate + Formate (R05046, EC 3.5.4.16). Catalysed by GTP cyclohydrolase IA: folE.
  2,5-Diaminopyrimidine nucleoside triphosphate <=> 2,5-Diamino-6-(5'-triphosphoryl-3',4'-trihydroxy-2'-oxopentyl)-amino-4-oxopyrimidine (R05048, EC 3.5.4.16). Catalysed by GTP cyclohydrolase IA: folE.
  2,5-Diamino-6-(5'-triphosphoryl-3',4'-trihydroxy-2'-oxopentyl)-amino-4-oxopyrimidine => 7,8-Dihydroneopterin 3'-triphosphate. 7,8-Dihydroneopterin 3'-triphosphate + H2O <=> 2,5-Diamino-6-(5'-triphosphoryl-3',4'-trihydroxy-2'-oxopentyl)-amino-4-oxopyrimidine (R04639, EC 3.5.4.16). Catalysed by GTP cyclohydrolase IA: folE.
  7,8-Dihydroneopterin => 6-(Hydroxymethyl)-7,8-dihydropterin. 7,8-Dihydroneopterin <=> Glycolaldehyde + 6-(Hydroxymethyl)-7,8-dihydropterin (R03504, EC 4.1.2.25). Catalysed by 7,8-dihydroneopterin aldolase/epimerase/oxygenase: folB (V6617_08605).
  6-(Hydroxymethyl)-7,8-dihydropterin => 6-Hydroxymethyl-7,8-dihydropterin diphosphate. ATP + 6-(Hydroxymethyl)-7,8-dihydropterin <=> AMP + 6-Hydroxymethyl-7,8-dihydropterin diphosphate (R03503, EC 2.7.6.3). Catalysed by 2-amino-4-hydroxy-6-hydroxymethyldihydropteridine diphosphokinase: folK (V6617_08600).
  6-(Hydroxymethyl)-7,8-dihydropterin => Dihydropteroate. 6-(Hydroxymethyl)-7,8-dihydropterin + 4-Aminobenzoate <=> Dihydropteroate + H2O (R03066, EC 2.5.1.15). Catalysed by dihydropteroate synthase: folP (V6617_08610).
  6-Hydroxymethyl-7,8-dihydropterin diphosphate => Dihydropteroate. 6-Hydroxymethyl-7,8-dihydropterin diphosphate + 4-Aminobenzoate <=> Diphosphate + Dihydropteroate (R03067, EC 2.5.1.15). Catalysed by dihydropteroate synthase: folP.
  GTP => 2,5-Diamino-6-(5-phospho-D-ribosylamino)pyrimidin-4(3H)-one. GTP + 4 H2O <=> Formate + 2,5-Diamino-6-(5-phospho-D-ribosylamino)pyrimidin-4(3H)-one + 2 Orthophosphate (R00425, EC 3.5.4.25). Catalysed by 3,4-dihydroxy 2-butanone 4-phosphate synthase / GTP cyclohydrolase II: ribB (V6617_13595).
  7,8-Dihydroneopterin => 7,8-Dihydroxanthopterin. 7,8-Dihydroneopterin + Oxygen <=> 7,8-Dihydroxanthopterin + Formate + Glycolaldehyde (R11037, EC 1.13.11.81). Catalysed by 7,8-dihydroneopterin aldolase/epimerase/oxygenase: folB.
  7,8-Dihydroneopterin <=> 7,8-Dihydromonapterin (R11073, EC 5.1.99.8). Catalysed by 7,8-dihydroneopterin aldolase/epimerase/oxygenase: folB.
